LPS core biosynthesis in Croceibacter atlanticus HTCC2559

Class: Bacterial outer membrane biogenesis. Proteins placed by automatic annotation (unreviewed entries).

Member: lipid IVA 3-deoxy-D-manno-octulosonic acid transferase (EC 2.4.99.12). Genes: CA2559_13378 (A3UB48)
  lipid IVA (E. coli) + CMP-3-deoxy-beta-D-manno-octulosonate = alpha-Kdo-(2->6)-lipid IVA (E. coli) + CMP + H(+) [RHEA:28066]
